Phytoene biosynthesis in Micromonospora globispora

Class: Carotenoid biosynthesis. Proteins placed by automatic annotation (unreviewed entries).

Other members. Genes: DLJ46_20110 (A0A317K0H4)
